Organism: Oharaeibacter diazotrophicus. Proteins placed by automatic annotation (unreviewed entries).

Sub-pathway: AMP from ADP
Step 1 of 1: adenylate kinase (EC 2.7.4.3). Genes: adk (EDD54_0249, A0A4V3CWH6)
  AMP + ATP = 2 ADP [RHEA:12973]

Sub-pathway: AMP from adenine
Step 1 of 1: adenine phosphoribosyltransferase (EC 2.4.2.7). Genes: apt (EDD54_2376, A0A4R6RGU8)
  AMP + diphosphate = 5-phospho-alpha-D-ribose 1-diphosphate + adenine [RHEA:16609]

Pathway: AMP biosynthesis via salvage pathway (purine metabolism) in Oharaeibacter diazotrophicus.
